One subsystem of AGORA2 Actinomyces naeslundii ERR2221356, a genome-scale metabolic model of Actinomyces naeslundii ERR2221356, version 2.01: 14 reactions and 18 genes.

1. 2-Oxogluterate synthase, EC 1.2.4.2, 1.8.1.4, 2.3.1.61
   Carbon dioxide + Nicotinamide adenine dinucleotide - reduced + Succinyl-CoA => 2-Oxoglutarate + Coenzyme A + Nicotinamide adenine dinucleotide  (cytosol)
   Genes: ERR2221356.contigs.RAST.CDS.998

2. alcohol dehydrogenase (glycerol), EC 1.1.1.1
   D-Glyceraldehyde + proton + Nicotinamide adenine dinucleotide - reduced <=> Glycerol + Nicotinamide adenine dinucleotide  (cytosol)
   Genes: ERR2221356.contigs.RAST.CDS.2143 or ERR2221356.contigs.RAST.CDS.2271

3. Dihydroxyacetone phosphotransferase, EC 2.7.1.121
   glycerone + Phosphoenolpyruvate => Dihydroxyacetone phosphate + Pyruvate  (cytosol)
   Genes: (ERR2221356.contigs.RAST.CDS.548 or ERR2221356.contigs.RAST.CDS.1999) or ERR2221356.contigs.RAST.CDS.1998

4. D-Lactate Dehydrogenase, EC 1.1.1.28
   D-lactate + Nicotinamide adenine dinucleotide <=> proton + Nicotinamide adenine dinucleotide - reduced + Pyruvate  (cytosol)

5. pyruvate formate lyase, EC 2.3.1.54
   Coenzyme A + Pyruvate => Acetyl-CoA + Formate  (cytosol)
   Genes: (ERR2221356.contigs.RAST.CDS.426 or ERR2221356.contigs.RAST.CDS.425) or ERR2221356.contigs.RAST.CDS.424

6. Acetyl-CoA:carbon-dioxide ligase (ADP-forming), EC 6.4.1.2
   Acetyl-CoA + Carboxybiotin-carboxyl-carrier protein => Holocarboxylase (biotin covalent bound to Lys residue of apoC) + Malonyl-CoA  (cytosol)
   Genes: ERR2221356.contigs.RAST.CDS.2302 and ERR2221356.contigs.RAST.CDS.2302

7. phosphotransacetylase, EC 2.3.1.8
   Acetyl-CoA + hydrogenphosphate <=> Acetyl phosphate + Coenzyme A  (cytosol)
   Genes: ERR2221356.contigs.RAST.CDS.2113

8. acetate kinase, EC 2.7.2.1
   Acetate + ATP <=> Acetyl phosphate + ADP  (cytosol)
   Genes: ERR2221356.contigs.RAST.CDS.2112

9. acylphosphatase (2), EC 3.6.1.7
   Acetyl phosphate + Water => Acetate + proton + hydrogenphosphate  (cytosol)
   Genes: ERR2221356.contigs.RAST.CDS.2217

10. Hydroxyacylglutathione Hydrolase, EC 3.1.2.6
   Water + (R)-S-lactoylglutathionate(1-) => Reduced glutathione + proton + D-lactate  (cytosol)
   Genes: ERR2221356.contigs.RAST.CDS.280 or ERR2221356.contigs.RAST.CDS.392

11. L-Lactate dehydrogenase, irreversible
   2 Ferricytochrome c + L-lactate => 2 Ferrocytochrome C + 2 proton + Pyruvate  (cytosol)
   Genes: ERR2221356.contigs.RAST.CDS.2652 or ERR2221356.contigs.RAST.CDS.1962

12. L-Lactate dehydrogenase (ubiquinone), EC 1.1.2.3
   L-lactate + Ubiquinone-8 => Pyruvate + Ubiquinol-8  (cytosol)
   Genes: ERR2221356.contigs.RAST.CDS.1962 or ERR2221356.contigs.RAST.CDS.2652

13. L-Lactate dehydrogenase (menaquinone), EC 1.1.2.3
   L-lactate + Menaquinone 8 => Menaquinol 8 + Pyruvate  (cytosol)
   Genes: ERR2221356.contigs.RAST.CDS.2652 or ERR2221356.contigs.RAST.CDS.1962

14. Malic Enzyme (NADP), EC 1.1.1.40
   L-malate + Nicotinamide adenine dinucleotide phosphate => Carbon dioxide + Nicotinamide adenine dinucleotide phosphate - reduced + Pyruvate  (cytosol)
   Genes: ERR2221356.contigs.RAST.CDS.2293

Genes: ERR2221356.contigs.RAST.CDS.2302, ERR2221356.contigs.RAST.CDS.2112, ERR2221356.contigs.RAST.CDS.2217, ERR2221356.contigs.RAST.CDS.998, ERR2221356.contigs.RAST.CDS.2143, ERR2221356.contigs.RAST.CDS.2271, ERR2221356.contigs.RAST.CDS.548, ERR2221356.contigs.RAST.CDS.1999, ERR2221356.contigs.RAST.CDS.1998, ERR2221356.contigs.RAST.CDS.280, ERR2221356.contigs.RAST.CDS.392, ERR2221356.contigs.RAST.CDS.2652, ERR2221356.contigs.RAST.CDS.1962, ERR2221356.contigs.RAST.CDS.2293, ERR2221356.contigs.RAST.CDS.426, ERR2221356.contigs.RAST.CDS.425, ERR2221356.contigs.RAST.CDS.424, ERR2221356.contigs.RAST.CDS.2113

Subsystem: Pyruvate metabolism